A KEGG organism pathway
Organism: Sediminispirochaeta smaragdinae (Prokaryotes > Bacteria > Spirochaetota > Sediminispirochaeta)
Genes are placed on KEGG's reference pathway by orthology. The organism may not use every step.

[Interactions and regulation (reference wiring, genes placed by orthology)]
* Spirs_1900 [iscS]/Spirs_3170 [iscS] activates Spirs_3815 [TST].
* Spirs_1900 [iscS]/Spirs_3170 [iscS] activates Spirs_3551 [tusA].
* Spirs_1900 [iscS]/Spirs_3170 [iscS] activates Spirs_1899 [thiI].

[Genes]
* Spirs_1900: Cysteine desulfurase [K04487; EC 2.8.1.7]
* Spirs_3170: Cysteine desulfurase [K04487; EC 2.8.1.7]
* Spirs_3815: Rhodanese domain protein [K01011; EC 2.8.1.1, 2.8.1.2]
* Spirs_3551: SirA family protein [K04085; EC 2.8.1.-]
* Spirs_0892: tRNA(5-methylaminomethyl-2-thiouridylate)-methyl transferase [K00566; EC 2.8.1.13]
* Spirs_1628: Radical SAM domain protein [K03639; EC 4.1.99.22]
* Spirs_1629: molybdenum cofactor biosynthesis protein C [K03637; EC 4.6.1.17]
* Spirs_1899: thiamine biosynthesis/tRNA modification protein ThiI [K03151; EC 2.8.1.4]

Name of this pathway: Sulfur relay system - Sediminispirochaeta smaragdinae
KEGG pathway ssm04122
Class: Genetic Information Processing > Folding, sorting and degradation

Ubiquitin and ubiquitin-like proteins (Ubls) are signalling messengers that control many cellular functions, such as cell proliferation, apoptosis, and DNA repair. It is suggested that Ub-protein modification evolved from prokaryotic sulfurtransfer systems. Molybdenum cofactor (Moco) and thiamin are sulfur-containing cofactors whose biosynthesis includes a key sulfur transfer step that uses unique sulfur carrier proteins, MoaD and ThiS. Ubiquitin, MoaD, and ThiS are all structurally related proteins whose C-termini are activated through adenylation by homologous E1-like enzymes. s2T biosynthesis may share similar chemistry with Moco and thiamin synthesis. In Saccharomyces cerevisiae, Urm1 and Uba4 function as part of a ubl protein conjugation system, though they have sequence homology to bacterial sulfur-transfer enzymes and the ability to function in sulfur transfer.
